L-histidine degradation into L-glutamate in Paracoccus sigandri

Class: Amino-acid degradation. Proteins placed by automatic annotation (unreviewed entries).

Sub-pathway: N-formimidoyl-L-glutamate from L-histidine
Step 1 of 3: histidine ammonia-lyase (EC 4.3.1.3). Genes: hutH (D3P05_10160, A0A419A770)
  L-histidine = trans-urocanate + NH4(+) [RHEA:21232]
Step 2 of 3: urocanate hydratase (EC 4.2.1.49). Genes: hutU (D3P05_10140, A0A419A767)
  4-imidazolone-5-propanoate = trans-urocanate + H2O [RHEA:13101]
Step 3 of 3: imidazolonepropionase (EC 3.5.2.7). Genes: hutI (D3P05_10165, A0A419A6Y6)
  4-imidazolone-5-propanoate + H2O = N-formimidoyl-L-glutamate [RHEA:23660]
